Pentose phosphate pathway in Rhizobium gallicum bv. gallicum R602sp

Class: Carbohydrate degradation. Proteins placed by automatic annotation (unreviewed entries).

Sub-pathway: D-ribose 5-phosphate from D-ribulose 5-phosphate (non-oxidative stage)
Step 1 of 1: ribose-5-phosphate isomerase (EC 5.3.1.6). Genes: rpiA (RGR602_CH02152, A0A0B4X464)
  aldehydo-D-ribose 5-phosphate = D-ribulose 5-phosphate [RHEA:14657]

Sub-pathway: D-glyceraldehyde 3-phosphate and beta-D-fructose 6-phosphate from D-ribose 5-phosphate and D-xylulose 5-phosphate (non-oxidative stage)
Step 2 of 3: transaldolase (EC 2.2.1.2). Genes: tal (RGR602_CH03583, A0A0B4X843)
  D-sedoheptulose 7-phosphate + D-glyceraldehyde 3-phosphate = D-erythrose 4-phosphate + beta-D-fructose 6-phosphate [RHEA:17053]

Sub-pathway: D-ribulose 5-phosphate from D-glucose 6-phosphate (oxidative stage)
Step 1 of 3: glucose-6-phosphate dehydrogenase (NADP(+)) (EC 1.1.1.49); glucose-6-phosphate dehydrogenase [NAD(P)(+)] (EC 1.1.1.363). Genes: zwf-1 (RGR602_CH00762, A0A0B4X020), zwf-2 (RGR602_CH01112, A0A0B4X174)
  D-glucose 6-phosphate + NADP(+) = 6-phospho-D-glucono-1,5-lactone + NADPH + H(+) [RHEA:15841]
Step 2 of 3: 6-phosphogluconolactonase (EC 3.1.1.31). Genes: pgl (RGR602_CH00761, A0A0B4WX42)
  6-phospho-D-glucono-1,5-lactone + H2O = 6-phospho-D-gluconate + H(+) [RHEA:12556]
Step 3 of 3: phosphogluconate dehydrogenase (NADP(+)-dependent, decarboxylating) (EC 1.1.1.44). Genes: gnd (RGR602_CH02259, A0A0B4X366)
  6-phospho-D-gluconate + NADP(+) = D-ribulose 5-phosphate + CO2 + NADPH [RHEA:10116]

Not placed at a step:
Other members. Genes: RGR602_CH03391 (A0A0B4X3K1)
